Quinolate metabolism in Sphenodon punctatus

Class: Secondary metabolite metabolism. Proteins placed by automatic annotation (unreviewed entries).

Member: aminocarboxymuconate-semialdehyde decarboxylase (EC 4.1.1.45). Genes: ENSSPUG00000003910.1 (A0A8D0GDC6)
  (2Z,4Z)-2-amino-3-carboxymuconate 6-semialdehyde + H(+) = 2-aminomuconate 6-semialdehyde + CO2 [RHEA:16557]
